# Quorum sensing - Thiohalobacter thiocyanaticus
KEGG pathway ttc02024
Organism: Thiohalobacter thiocyanaticus (Prokaryotes > Bacteria > other Gammaproteobacteria > Thiohalobacter)
Projected from a reference pathway through KEGG orthologs, so not all of it need apply to this organism.
Class: Cellular Processes > Cellular community - prokaryotes

[Interactions and regulation (reference wiring, genes placed by orthology)]
  FOKN1_0556 [ACSL]/FOKN1_1853 [ACSL] is linked to FOKN1_2412 [rpfC] via cis-11-Methyl-2-dodecenoic acid.
  FOKN1_2412 [rpfC] activates FOKN1_2588 [rpfG]/FOKN1_2411 [rpfG] by phosphorylation.
  FOKN1_2413 [rpfF] is linked to FOKN1_2412 [rpfC] via cis-11-Methyl-2-dodecenoic acid.

[Genes]
  FOKN1_2498: uncharacterized protein [K03666]
  FOKN1_2938: anthranilate synthase component I [K01657; EC 4.1.3.27]
  FOKN1_2936: anthranilate synthase component II [K01658; EC 4.1.3.27]
  FOKN1_2145: phospho-2-dehydro-3-deoxyheptonate aldolase [K01626; EC 2.5.1.54]
  FOKN1_2374: autoinducer 2-degrading protein lsrG [K11530; EC 5.3.1.32]
  FOKN1_2413: enoyl-CoA hydratase [K13816]
  FOKN1_0556: AMP-forming long-chain acyl-CoA synthetase [K01897; EC 6.2.1.3]
  FOKN1_1853: long-chain acyl-CoA synthetases [K01897; EC 6.2.1.3]
  FOKN1_2412: signal transduction histidine kinase [K10715; EC 2.7.13.3]
  FOKN1_2588: response regulator receiver [K13815]
  FOKN1_2411: response regulator receiver domain protein [K13815]
  FOKN1_2343: cAMP-binding proteins [K10914]
  FOKN1_2933: DNA-binding transcriptional dual regulator Crp [K10914]
  FOKN1_0252: cAMP-binding proteins [K10914]
  FOKN1_1183: pyrimidine deaminase [K11752; EC 3.5.4.26, 1.1.1.193]
  FOKN1_2134: ABC-type dipeptide transporter, periplasmic component [K02035]
  FOKN1_1593: ABC-type dipeptide transporter, periplasmic component [K02035]
  FOKN1_2132: ABC-type dipeptide/oligopeptide/nickel transporter, permease components [K02033]
  FOKN1_1594: ABC-type dipeptide/oligopeptide/nickel transporters, permease components [K02033]
  FOKN1_2131: ABC-type dipeptide/oligopeptide/nickel transporter, permease components [K02034]
  FOKN1_1595: ABC-type dipeptide/oligopeptide/nickel transporters, permease components [K02034]
  FOKN1_1596: peptide ABC transporter ATPase [K02031]
  FOKN1_0200: membrane protein insertase YidC [K03217]
  FOKN1_1597: subtilisin-like serine proteases [K14645; EC 3.4.21.-]
  FOKN1_2721: protein translocase subunit SecE [K03073]
  FOKN1_1706: uncharacterized protein [K03075]
  FOKN1_2688: preprotein translocase subunit SecY [K03076]
  FOKN1_1527: preprotein translocase subunit YajC [K03210]
  FOKN1_2657: preprotein translocase subunit SecA [K03070; EC 7.4.2.8]
  FOKN1_3056: GTPase [K03110]
  FOKN1_0284: protein-export protein SecB [K03071]
  FOKN1_2470: signal recognition particle protein [K03106; EC 3.6.5.4]
